Glutamate metabolism in Salinisphaera shabanensis E1L3A
Subsystem of EMBL GEMs Salinisphaera shabanensis E1L3A, a genome-scale metabolic model of Salinisphaera shabanensis E1L3A. It holds 6 reactions and 9 genes.
The model file names no subsystems; reactions are grouped by the subsystem or pathway that their identifiers have in BiGG, VMH, KEGG or MetaCyc, so a group may be only a fragment of its pathway.

1. Glutamine synthetase, EC 6.3.1.2
   ATP + L-Glutamate + Ammonium => ADP + L-Glutamine + H+ + Phosphate  (cytosol)
   Genes: WP_006912128.1 or WP_006914424.1

2. Glutaminase, EC 6.3.5.5
   L-Glutamine + H2O => L-Glutamate + Ammonium  (cytosol)
   Genes: WP_006912786.1 or WP_006914742.1

3. Glutamate Decarboxylase, EC 4.1.1.15
   L-Glutamate + H+ => 4-Aminobutanoate + CO2  (cytosol)
   Genes: WP_051339785.1

4. Glutamate dehydrogenase  NAD, EC 1.4.1.4
   L-Glutamate + H2O + NAD+ => 2-Oxoglutarate + H+ + NADH + Ammonium  (cytosol)
   Genes: WP_084623335.1

5. Glutamate dehydrogenase (NADP), EC 1.4.1.4
   L-Glutamate + H2O + NADP+ <=> 2-Oxoglutarate + H+ + NADPH + Ammonium  (cytosol)
   Genes: WP_006914142.1

6. Glutamate synthase (NADPH), EC 1.4.1.13
   2-Oxoglutarate + L-Glutamine + H+ + NADPH => 2 L-Glutamate + NADP+  (cytosol)
   Genes: WP_006913023.1 and WP_006913024.1

Genes: WP_006912128.1, WP_006914424.1, WP_051339785.1, WP_084623335.1, WP_006914142.1, WP_006912786.1, WP_006914742.1, WP_006913023.1, WP_006913024.1